AMP biosynthesis via salvage pathway in Capitella teleta

Class: Purine metabolism. Proteins placed by automatic annotation (unreviewed entries).

Sub-pathway: AMP from adenine
Step 1 of 1: adenine phosphoribosyltransferase (EC 2.4.2.7). Genes: CapteG120164 (R7T373), CapteG113319 (X1YVK1)
  AMP + diphosphate = 5-phospho-alpha-D-ribose 1-diphosphate + adenine [RHEA:16609]

Sub-pathway: AMP from adenosine
Step 1 of 1: adenosine kinase (EC 2.7.1.20). Genes: CapteG170886 (R7UV00)
  adenosine + ATP = AMP + ADP + H(+) [RHEA:20824]
